Cysteine biosynthesis in Austwickia chelonae LK16-18

Genome GCF_003391095.1 (Actinomycetota); 3 of 8 orthologous groups present.

- CysI, Sulfite reductase beta subunit (hemoprotein) (COG0155; EC 1.8.1.2): DX923_RS10910 (WP_162872908.1, 407 aa)
  hydrogen sulfide + 3 NADP(+) + 3 H2O = sulfite + 3 NADPH + 4 H(+)
- CysE, Serine acetyltransferase (COG1045; EC 2.3.1.30): DX923_RS03755 (WP_162872759.1, 191 aa), DX923_RS13655 (WP_205413049.1, 206 aa), DX923_RS16580 (WP_240322714.1, 190 aa)
  L-serine + acetyl-CoA = O-acetyl-L-serine + CoA
- CysK, Cysteine synthase (COG0031; EC 2.5.1.47): DX923_RS01085 (WP_116112062.1, 484 aa), DX923_RS13365 (WP_116115623.1, 349 aa), DX923_RS13660 (WP_116115668.1, 308 aa), DX923_RS15280 (WP_116115949.1, 508 aa)
  O-acetyl-L-serine + hydrogen sulfide = L-cysteine + acetate
Not found in this genome: CysN (COG2895), MET3 (COG2046), CysC (COG0529), CysH (COG0175), CysJ (COG0369)
